Organism: Lysobacter silvisoli. Proteins placed by automatic annotation (unreviewed entries).

Sub-pathway: 2-dehydro-3-deoxy-D-gluconate from pectin
Step 1 of 5: pectinesterase (EC 3.1.1.11). Genes: DX914_19520 (A0A371JWM3)
  [(1->4)-alpha-D-galacturonosyl methyl ester](n) + n H2O = [(1->4)-alpha-D-galacturonosyl](n) + n methanol + n H(+) [RHEA:22380]
Step 4 of 5: 5-dehydro-4-deoxy-D-glucuronate isomerase (EC 5.3.1.17). Genes: kduI (DX914_19560, A0A371JWN3)
  5-dehydro-4-deoxy-D-glucuronate = 3-deoxy-D-glycero-2,5-hexodiulosonate [RHEA:23896]

Pathway: pectin degradation (glycan metabolism) in Lysobacter silvisoli.
